# Galactose metabolism - Isosphaera pallida
KEGG pathway ipa00052
Organism: Isosphaera pallida (Prokaryotes > Bacteria > Planctomycetota > Isosphaera)
The steps and any description are KEGG's general ones. This genome's genes are matched to them by orthology.
Class: Metabolism > Carbohydrate metabolism

## Galactose degradation, Leloir pathway, galactose => alpha-D-glucose-1P (module M00632, complete in this genome)
1) D-Galactose <=> alpha-D-Galactose (R10619, EC 5.1.3.3). Catalysed by aldose 1-epimerase: Isop_0737.
2) alpha-D-Galactose => alpha-D-Galactose 1-phosphate. ATP + alpha-D-Galactose <=> ADP + alpha-D-Galactose 1-phosphate (R01092, EC 2.7.1.6). Catalysed by galactokinase: Isop_0502.
3) alpha-D-Galactose 1-phosphate + UDP-glucose <=> UDP-alpha-D-galactose + D-Glucose 1-phosphate. UDP-glucose + alpha-D-Galactose 1-phosphate <=> D-Glucose 1-phosphate + UDP-alpha-D-galactose (R00955, EC 2.7.7.12). Catalysed by UDPglucose--hexose-1-phosphate uridylyltransferase: Isop_1551.
4) UDP-alpha-D-galactose <=> UDP-glucose. UDP-glucose <=> UDP-alpha-D-galactose (R00291, EC 5.1.3.2). Catalysed by UDP-glucose 4-epimerase: Isop_1088, Isop_3753, Isop_3609, Isop_0087, Isop_2842.

## Further reactions
D-Tagatose 6-phosphate <=> D-Tagatose 1,6-bisphosphate. D-Tagatose 6-phosphate + ATP <=> D-Tagatose 1,6-bisphosphate + ADP (R03236, EC 2.7.1.11, 2.7.1.144). Catalysed by 6-phosphofructokinase 1: Isop_2970; tagatose 6-phosphate kinase: Isop_1019; ATP-dependent phosphofructokinase / diphosphate-dependent phosphofructokinase: Isop_1077, Isop_3233, Isop_3208, Isop_2595.
D-Tagatose 1,6-bisphosphate <=> Glycerone phosphate + D-Glyceraldehyde 3-phosphate (R01069, EC 4.1.2.40). Catalysed by tagatose 1,6-diphosphate aldolase: Isop_0943.
D-Tagatose 6-phosphate <=> D-Tagatose 1,6-bisphosphate. CTP + D-Tagatose 6-phosphate <=> CDP + D-Tagatose 1,6-bisphosphate (R03237, EC 2.7.1.11). Catalysed by 6-phosphofructokinase 1: Isop_2970.
D-Tagatose 6-phosphate <=> D-Tagatose 1,6-bisphosphate. UTP + D-Tagatose 6-phosphate <=> UDP + D-Tagatose 1,6-bisphosphate (R03238, EC 2.7.1.11). Catalysed by 6-phosphofructokinase 1: Isop_2970.
D-Tagatose 6-phosphate <=> D-Tagatose 1,6-bisphosphate. ITP + D-Tagatose 6-phosphate <=> IDP + D-Tagatose 1,6-bisphosphate (R03239, EC 2.7.1.11). Catalysed by 6-phosphofructokinase 1: Isop_2970.
alpha-D-Glucose <=> alpha-D-Glucose 6-phosphate. ATP + alpha-D-Glucose <=> ADP + alpha-D-Glucose 6-phosphate (R01786, EC 2.7.1.2). Catalysed by glucokinase: Isop_2979, Isop_0829, Isop_0741.

## Modules complete in this genome
Galactose degradation, Leloir pathway, galactose => alpha-D-glucose-1P (M00632)
UDP-Gal biosynthesis, Gal => UDP-Gal (M00554)
